RNA biosynthesis > transcriptional regulation > Homeobox  transcription factor superfamily > transcription factor (HD-ZIP III)
Physcomitrium patens, MapMan bin assignment (PLAZA 5.0)

Identifier: 15.5.3.2
Parent bin: RNA biosynthesis > transcriptional regulation > Homeobox  transcription factor superfamily

Genes assigned to this bin (5):
- LOC112280067 (homeobox-leucine zipper protein HOX32)
- LOC112281274 (homeobox-leucine zipper protein HOX32)
- LOC112287708 (homeobox-leucine zipper protein HOX32)
- LOC112289625 (homeobox-leucine zipper protein HOX32)
- LOC112293709 (homeobox-leucine zipper protein HOX32)
